Organism: Mus musculus (translated from human by orthology)
Evidence: text mining, prediction, high-throughput screens or automatic expansion of pathway diagrams; not curated as such by hand

Text-mined or predicted regulation:
- Egr2 (E3 SUMO-protein ligase EGR2) induces transcription of [this gene product] [ExTRI; PMID 8668170]
- Transcription factors without a cited paper, each regulates transcription of [this gene product]: Cebpa, Ctcf, Fos, Foxa1, Gata2, Gata3, Hnf4a, Mitf, Spi1, Stat1, Tfap2c, Tp53 [PAZAR, DoRothEA confidence D]; E2f1 [HOCOMOCO, PAZAR, DoRothEA confidence C]; E2f4 [JASPAR, PAZAR, DoRothEA confidence C]

Target: Nab1
Identifier: Q61122
Protein name: NGFI-A-binding protein 1